Lysine degradation in Paraburkholderia fungorum
Subsystem of Paraburkholderia_fungorum_MAG_03__testmultiplegenomes_RAST_fbamodel_SEED_model (TheMEMOLab/SalmonMicrobialGenomeAtlas_SMGA), a genome-scale metabolic model of Paraburkholderia fungorum. It holds 4 reactions and 3 genes.
The model file names no subsystems; reactions are grouped by the subsystem or pathway that their identifiers have in BiGG, VMH, KEGG or MetaCyc, so a group may be only a fragment of its pathway.

1. L lysine carboxy lyase cadaverine forming, EC 4.1.1.18
   L-Lysine + H+ → CO2 + Cadaverine  (cytosol_0)
   Genes: Paraburkholderia_fungorum_MAG_03__testmultiplegenomes.RAST.CDS.2119

2. glutarate-semialdehyde:NAD+ oxidoreductase, EC 1.2.1.20
   H2O + NAD + 5-Oxopentanoate → NADH + 2 H+ + Glutarate  (cytosol_0)
   Genes: Paraburkholderia_fungorum_MAG_03__testmultiplegenomes.RAST.CDS.47

3. L-lysine,NADPH:oxygen oxidoreductase (6-hydroxylating), EC 1.14.13.59
   NADPH + O2 + L-Lysine → H2O + NADP + N6-Hydroxy-L-lysine  (cytosol_0)
   Genes: Paraburkholderia_fungorum_MAG_03__testmultiplegenomes.RAST.CDS.2828

4. 6-Amino-2-oxohexanoate cyclation
   2-Oxo-6-aminocaproate → H2O + H+ + delta1-Piperideine-2-carboxylate  (cytosol_0)
   Genes: unknown gene